L-ascorbate biosynthesis in Streptomyces azureus

Class: Cofactor biosynthesis. Proteins placed by automatic annotation (unreviewed entries).

Other members. Genes: SAZU_3010 (A0A0K8PL96)
